Organism: Candidatus Sumerlaea chitinivorans, genome GCA_003290465.1 (Other_Bacteria); 21 of 21 orthologous groups of one pathway present.

- RpsA, Ribosomal protein S1 (COG0539): BRCON_2453 (AXA37223.1, 579 aa)
- RpsB, Ribosomal protein S2 (COG0052): BRCON_0339 (AXA35116.1, 298 aa)
- RpsC, Ribosomal protein S3 (COG0092): BRCON_0392 (AXA35169.1, 224 aa)
- RpsD, Ribosomal protein S4 or related protein (COG0522): BRCON_1367 (AXA36144.1, 208 aa)
- RpsE, Ribosomal protein S5 (COG0098): BRCON_0404 (AXA35181.1, 243 aa)
- RpsF, Ribosomal protein S6 (COG0360): BRCON_1183 (AXA35960.1, 131 aa)
- RpsG, Ribosomal protein S7 (COG0049): BRCON_1398 (AXA36175.1, 158 aa)
- RpsH, Ribosomal protein S8 (COG0096): BRCON_0401 (AXA35178.1, 133 aa)
- RpsI, Ribosomal protein S9 (COG0103): BRCON_0474 (AXA35251.1, 132 aa)
- RpsJ, Ribosomal protein S10 (COG0051): BRCON_0385 (AXA35162.1, 103 aa)
- RpsK, Ribosomal protein S11 (COG0100): BRCON_1365 (AXA36142.1, 137 aa)
- RpsL, Ribosomal protein S12 (COG0048): BRCON_2502 (AXA37259.1, 70 aa)
- RpsM, Ribosomal protein S13 (COG0099): BRCON_1364 (AXA36141.1, 125 aa)
- RpsN, Ribosomal protein S14 (COG0199): BRCON_0400 (AXA35177.1, 61 aa)
- RpsO, Ribosomal protein S15P/S13E (COG0184): BRCON_0028 (AXA34805.1, 89 aa)
- RpsP, Ribosomal protein S16 (COG0228): BRCON_1154 (AXA35931.1, 96 aa)
- RpsQ, Ribosomal protein S17 (COG0186): BRCON_0396 (AXA35173.1, 95 aa)
- RpsR, Ribosomal protein S18 (COG0238): BRCON_1181 (AXA35958.1, 111 aa)
- RpsS, Ribosomal protein S19 (COG0185): BRCON_0390 (AXA35167.1, 79 aa)
- RpsT, Ribosomal protein S20 (COG0268): BRCON_1394 (AXA36171.1, 88 aa)
- RpsU, Ribosomal protein S21 (COG0828): BRCON_2137 (AXA36914.1, 70 aa)

Pathway or system: Ribosome 30S subunit.
